L-phenylalanine degradation in Steinernema glaseri

Class: Amino-acid degradation. Proteins placed by automatic annotation (unreviewed entries).

Sub-pathway: acetoacetate and fumarate from L-phenylalanine
Step 2 of 6: tyrosine transaminase (EC 2.6.1.5); aromatic-amino-acid transaminase (EC 2.6.1.57). Genes: A0A1I7Y641
  L-tyrosine + 2-oxoglutarate = 3-(4-hydroxyphenyl)pyruvate + L-glutamate [RHEA:15093]
Step 4 of 6: homogentisate 1,2-dioxygenase (EC 1.13.11.5). Genes: A0A1I8AJP3
  homogentisate + O2 = 4-maleylacetoacetate + H(+) [RHEA:15449]
Step 5 of 6: maleylacetoacetate isomerase (EC 5.2.1.2). Genes: A0A1I7Z486, A0A1I7ZZ26
  4-maleylacetoacetate = 4-fumarylacetoacetate [RHEA:14817]
Step 6 of 6: fumarylacetoacetase (EC 3.7.1.2). Genes: A0A1I7ZHZ3, A0A1I7ZJ70
  4-fumarylacetoacetate + H2O = acetoacetate + fumarate + H(+) [RHEA:10244]

Not placed at a step:
Other members. Genes: A0A1I8A5V1
